# Base excision repair - Podospora bellae-mahoneyi
KEGG pathway pbel03410
Organism: Podospora bellae-mahoneyi (Eukaryotes > Fungi > Ascomycetes > Sordariomycetes)
Genes are placed on KEGG's reference pathway by orthology. The organism may not use every step.
Only part of this genome's gene assignments is listed here.
Class: Genetic Information Processing > Replication and repair

Base excision repair (BER) is the predominant DNA damage repair pathway for the processing of small base lesions, derived from oxidation and alkylation damages. BER is normally defined as DNA repair initiated by lesion-specific DNA glycosylases and completed by either of the two sub-pathways: short-patch BER where only one nucleotide is replaced and long-patch BER where 2-13 nucleotides are replaced. Each sub-pathway of BER relies on the formation of protein complexes that assemble at the site of the DNA lesion and facilitate repair in a coordinated fashion. This process of complex formation appears to provide an increase in specificity and efficiency to the BER pathway, thereby facilitating the maintenance of genome integrity by preventing the accumulation of highly toxic repair intermediates.

## Genes
* MAG1 (QC761_212990): 3-methyladenine DNA glycosylase [K01247; EC 3.2.2.21]
* POL2 (QC761_503400): DNA polymerase epsilon catalytic subunit [K02324; EC 2.7.7.7]
* DPB2 (QC761_200540): DNA-directed DNA polymerase epsilon, subunit B [K02325; EC 2.7.7.7]
* POL3 (QC761_210460): DNA-directed DNA polymerase delta [K02327; EC 2.7.7.7]
* cdc1 (QC761_205850): DNA polymerase delta subunit 2 [K02328]
* MIP1 (QC761_707570): DNA-directed DNA polymerase gamma mip1 [K02332; EC 2.7.7.7]
* QC761_601245: hypothetical protein [K03504]
* QC761_305790: hypothetical protein [K03505]
* UNG1 (QC761_108860): uracil DNA glycosylase [K03648; EC 3.2.2.27]
* OGG1 (QC761_117800): 8-oxoguanine glycosylase ogg1 [K03660; EC 3.2.2.-, 4.2.99.18]
* FEN1 (QC761_509590): flap endonuclease-1 [K04799; EC 3.1.-.-]
* POL30 (QC761_110930): proliferating cell nuclear antigen [K04802]
* pnk1 (QC761_502490): DNA kinase/phosphatase Pnk1 [K08073; EC 3.1.3.32, 2.7.1.78]
* QC761_406840: hypothetical protein [K10563; EC 3.2.2.23, 4.2.99.18]
* cdc17 (QC761_710060): ATP-dependent DNA ligase Cdc17 [K10747; EC 6.5.1.1, 6.5.1.6, 6.5.1.7]
* rfc1 (QC761_309070): replication factor C subunit 1 [K10754]
* RFC2 (QC761_113260): Subunit of heteropentameric Replication factor C (RF-C) [K10755]
* RFC4 (QC761_202820): replication factor C subunit 4 [K10755]
* RFC5 (QC761_307820): Replication factor C (RF-C) subunit [K10756]
* RFC3 (QC761_311490): Subunit of heteropentameric Replication factor C (RF-C) [K10756]
* APN1 (QC761_110510): DNA-(apurinic or apyrimidinic site) lyase [K10771; EC 3.1.11.2]
* QC761_000940: hypothetical protein [K10798; EC 2.4.2.-]
* HNT3 (QC761_608770): aprataxin-like protein [K10863; EC 3.6.1.70, 3.6.1.71, 3.6.1.72]
* thp1 (QC761_102290): uracil DNA N-glycosylase Thp1 [K20813; EC 3.2.2.29]
